A KEGG organism pathway
Organism: Pistricoccus aurantiacus (Prokaryotes > Bacteria > other Gammaproteobacteria > Pistricoccus)
Projected from a reference pathway through KEGG orthologs, so not all of it need apply to this organism.

[Reaction sequence 1 (genes listed for only part of it)]
(1) L-Lysine => 5-Aminopentanamide. Reaction R00449. No gene is listed for this step.
(2) 5-Aminopentanamide => 5-Aminopentanoate. Reaction R02273. No gene is listed for this step.
(3) 5-Aminopentanoate <=> 5-Oxopentanoate. 5-Aminopentanoate + 2-Oxoglutarate <=> 5-Oxopentanoate + L-Glutamate (R02274, EC 2.6.1.48). Catalysed by 4-aminobutyrate aminotransferase / (S)-3-amino-2-methylpropionate transaminase / 5-aminovalerate transaminase: gabT (FGL86_02215).
(4) 5-Oxopentanoate <=> Glutarate. 5-Oxopentanoate + NAD+ + H2O <=> Glutarate + NADH + H+ (R02401, EC 1.2.1.20). Catalysed by succinate-semialdehyde dehydrogenase / glutarate-semialdehyde dehydrogenase: FGL86_02155, FGL86_02220, FGL86_03160, FGL86_15415.
(5) Glutarate + 2-Oxoglutarate => (S)-2-Hydroxyglutarate + Succinate. Reaction R12216. No gene is listed for this step.
(6) (S)-2-Hydroxyglutarate => 2-Oxoglutarate. (S)-2-Hydroxyglutarate + Quinone <=> 2-Oxoglutarate + Hydroquinone (R12217, EC 1.1.5.13). Catalysed by (S)-2-hydroxyglutarate dehydrogenase: lhgO (FGL86_06860).
(7) From the product of step 4: Glutarate => Glutaryl-CoA. Glutarate + Succinyl-CoA <=> Glutaryl-CoA + Succinate (R13035, EC 2.8.3.-). Catalysed by glutaryl-CoA transferase: FGL86_02225.
(8) Glutaryl-CoA => Crotonoyl-CoA. Glutaryl-CoA + Electron-transferring flavoprotein <=> Crotonoyl-CoA + Reduced electron-transferring flavoprotein + CO2 (R02488, EC 1.3.8.6). Catalysed by glutaryl-CoA dehydrogenase: FGL86_02230.
(9) Crotonoyl-CoA => (S)-3-Hydroxybutanoyl-CoA. (S)-3-Hydroxybutanoyl-CoA <=> Crotonoyl-CoA + H2O (R03026, EC 4.2.1.17). Catalysed by 3-hydroxyacyl-CoA dehydrogenase / enoyl-CoA hydratase / 3-hydroxybutyryl-CoA epimerase / enoyl-CoA isomerase: fadB (FGL86_15690).
(10) (S)-3-Hydroxybutanoyl-CoA <=> Acetoacetyl-CoA. (S)-3-Hydroxybutanoyl-CoA + NAD+ <=> Acetoacetyl-CoA + NADH + H+ (R01975, EC 1.1.1.35). Catalysed by 3-hydroxyacyl-CoA dehydrogenase / enoyl-CoA hydratase / 3-hydroxybutyryl-CoA epimerase / enoyl-CoA isomerase: fadB.
(11) Acetoacetyl-CoA => Acetyl-CoA. 2 Acetyl-CoA <=> CoA + Acetoacetyl-CoA (R00238, EC 2.3.1.9). Catalysed by acetyl-CoA C-acetyltransferase: FGL86_05410, FGL86_10985.

[Further reactions]
D-Lysine <=> 6-Amino-2-oxohexanoate (R13034). Catalysed by D-lysine oxidase: FGL86_05300.
(R)-2-Hydroxyglutarate <=> 2-Oxoglutarate (R13036, EC 1.1.-.-). Catalysed by (R)-2-hydroxyglutarate dehydrogenase: FGL86_15860.
[Dihydrolipoyllysine-residue succinyltransferase] S-glutaryldihydrolipoyllysine => Glutaryl-CoA. Glutaryl-CoA + Enzyme N6-(dihydrolipoyl)lysine <=> CoA + [Dihydrolipoyllysine-residue succinyltransferase] S-glutaryldihydrolipoyllysine (R02571, EC 2.3.1.61). Catalysed by 2-oxoglutarate dehydrogenase E2 component (dihydrolipoamide succinyltransferase): odhB (FGL86_10150).
Enzyme N6-(dihydrolipoyl)lysine => Enzyme N6-(lipoyl)lysine. Enzyme N6-(dihydrolipoyl)lysine + NAD+ <=> Enzyme N6-(lipoyl)lysine + NADH + H+ (R07618, EC 1.8.1.4). Catalysed by dihydrolipoyl dehydrogenase: lpdA (FGL86_10155), FGL86_16830.
4-Trimethylammoniobutanoate => Carnitine. 4-Trimethylammoniobutanoate + 2-Oxoglutarate + Oxygen <=> Carnitine + Succinate + CO2 (R02397, EC 1.14.11.1). Catalysed by gamma-butyrobetaine dioxygenase: FGL86_03530, FGL86_03565, FGL86_07300.

This pathway is Lysine degradation - Pistricoccus aurantiacus.
KEGG pathway paur00310
Class: Metabolism > Amino acid metabolism
